Organism: Rattus norvegicus

Receptors in cell-cell communication lists:
- Ackr1: listed by ConnectomeDB2025; inferred from the human pair; PMID 12081195, 13679391, 15358176, 17416748
- Ackr2 (Atypical chemokine receptor 2): listed by ConnectomeDB2025; inferred from the human pair; PMID 25297873, 9405404
- Ccr10: listed by ConnectomeDB2025; inferred from the human pair; PMID 9364936
- Ccr1l1: listed by ConnectomeDB2025; inferred from the human pair; PMID 11116158, 12270118, 14637022, 9289016, 9624164
- Ccr3 (C-C chemokine receptor type 3): listed by ConnectomeDB2025; inferred from the human pair; PMID 8642344, 9289016
- Ccr4: listed by ConnectomeDB2025; inferred from the human pair; PMID 12270118, 8573157
- Ccr5 (C-C chemokine receptor type 5): listed by ConnectomeDB2025; inferred from the human pair; PMID 10318947, 10477718, 11116158, 11700073, 14637022, 8663314, 9289016
- Ccrl2: listed by ConnectomeDB2025; inferred from the human pair; PMID 18397265
- Dpp4 (Dipeptidyl peptidase 4): listed by ConnectomeDB2025; inferred from the human pair; PMID 9516414
- Gpr75: listed by ConnectomeDB2025; inferred from the human pair; PMID 17001303
- Sdc1 (Syndecan-1): listed by ConnectomeDB2025; inferred from the human pair; PMID 14637022
- Sdc4 (Syndecan-4): listed by ConnectomeDB2025; inferred from the human pair; PMID 14637022

Ligand: Ccl5
Protein name: C-C motif chemokine 5